EIF5A hypusination in Cairina moschata

Class: Protein modification. Proteins placed by automatic annotation (unreviewed entries).

Member: deoxyhypusine monooxygenase (EC 1.14.99.29). Genes: DOHH (A0A8C3CNV3)
  [eIF5A protein]-deoxyhypusine + AH2 + O2 = [eIF5A protein]-hypusine + A + H2O [RHEA:14101]
